Organism: Mus musculus (translated from human by orthology)

Regulation collected from pathway and interaction resources:
1. Signalling regulators without a cited paper, each activates [this gene product]: Robo1, Robo2 [KEGG]
2. Ar (Androgen receptor) regulates transcription of [this gene product] [HTRIdb; PMID 20610535]
3. E2f4 (Transcription factor E2F4) regulates transcription of [this gene product] [HTRIdb; PMID 17531812]
4. Esr1 (Estrogen receptor) regulates transcription of [this gene product] [HTRIdb, PAZAR, ReMap, DoRothEA confidence B; PMID 18414489]

Target: Srgap3
Identifier: F8VPQ4